IL1R2
Organism: Macaca mulatta

Ligands in cell-cell communication lists:
ADAM17: listed by ConnectomeDB2025; inferred from the human pair; PMID 22575642
IL1A (Interleukin-1 alpha): listed by ConnectomeDB2025; inferred from the human pair; PMID 7878046
IL1B (Interleukin-1 beta): listed by ConnectomeDB2025; inferred from the human pair; PMID 7878046
IL1RN: listed by ConnectomeDB2025; inferred from the human pair; PMID 1834644